MapMan bin: Protein modification > phosphorylation > protein tyrosine phosphatase (PTP) superfamily > PTP phosphatase (LMW)
Species: Populus trichocarpa
Database: MapMan bin assignment (PLAZA 5.0)
Identifier: 18.4.24.2
Parent bin: Protein modification > phosphorylation > protein tyrosine phosphatase (PTP) superfamily

Genes assigned to this bin (2):
- LOC18097966 (uncharacterized LOC18097966)
- LOC7478631 (uncharacterized LOC7478631)
